# Hyperbilirubinemia, Transient Familial Neonatal

Organism: Mus musculus
Source: Rat Genome Database disease ontology annotations
Evidence codes: ISO sequence orthology

Genes annotated directly (1):
- Ugt1a1 (UDP glucuronosyltransferase 1 family, polypeptide A1): ISO from CTD; ISO from OMIM

Identifier: DOID:9000599
Synonyms: HBLRTFN; Lucey-Driscoll syndrome
Parent terms: is a Neonatal Hyperbilirubinemia; is a Hereditary Hyperbilirubinemia
